Ubash3a
Organism: Mus musculus (translated from human by orthology)
Evidence: text mining, prediction, high-throughput screens or automatic expansion of pathway diagrams; not curated as such by hand
Identifier: Q3V3E1
Protein name: Ubiquitin-associated and SH3 domain-containing protein A

Text-mined or predicted regulation:
- Transcription factors without a cited paper, each regulates transcription of Ubash3a: Bhlhe40, Brca1, Cebpb, Elk4, Ep300, Fosl2, Foxa1, Foxa2, Gtf2f1, Hdac2, Hnf4a, Hnf4g, Jund, Max, Mxi1, Myc, Rad21, Rfx5, Rxra, Smarcc1, Smc3, Srebf1, Tfap2c, Usf1 [ENCODE-distal]; Ctcf [ENCODE-distal, PAZAR, DoRothEA confidence D]; Egr1, Esr1, Ets1, Fos, Gata2, Runx1, Stat1, Tal1 [PAZAR, DoRothEA confidence D]; Gata3 [ARACNe-GTEx, PAZAR, DoRothEA confidence D]